One subsystem of EMBL GEMs Simiduia agarivorans SA1 DSM 21679, a genome-scale metabolic model of Simiduia agarivorans SA1 DSM 21679: 30 reactions and 32 genes.
The model file names no subsystems; reactions are grouped by the subsystem or pathway that their identifiers have in BiGG, VMH, KEGG or MetaCyc, so a group may be only a fragment of its pathway.

1. Acetylornithine deacetylase, EC 3.5.1.16
   N2-Acetyl-L-ornithine + H2O => Acetate + Ornithine  (cytosol)
   Genes: WP_015048024.1

2. Ornithine carbamoyltransferase, EC 2.1.3.3
   Carbamoyl phosphate + Ornithine <=> L-Citrulline + H+ + Phosphate  (cytosol)
   Genes: WP_015046387.1

3. Argininosuccinate synthase, EC 6.3.4.5
   L-Aspartate + ATP + L-Citrulline => AMP + N(omega)-(L-Arginino)succinate + H+ + Diphosphate  (cytosol)
   Genes: WP_015046958.1

4. Argininosuccinate lyase, EC 4.3.2.1
   N(omega)-(L-Arginino)succinate <=> L-Arginine + Fumarate  (cytosol)
   Genes: WP_015047702.1

5. Arginine decarboxylase, EC 4.1.1.19
   L-Arginine + H+ => Agmatine + CO2  (cytosol)
   Genes: WP_015046735.1 or WP_016389371.1

6. L Arginine pyruvate transaminase, EC 2.6.1.84
   L-Arginine + Pyruvate <=> L-Alanine + 2-Oxoarginine  (cytosol)
   Genes: WP_015046291.1

7. Oxoarginine decarboxylase, EC 4.1.1.75
   H+ + 2-Oxoarginine => CO2 + 4-Guanidinobutanal  (cytosol)
   Genes: WP_015048290.1

8. 4 Guanidinobutanoate, EC 1.2.1.54
   H2O + NAD+ + 4-Guanidinobutanal => 2 H+ + NADH + 4 Guanidinobutanoate  (cytosol)
   Genes: WP_015047626.1

9. 4-Guanidinobutanoate amidinohydrolase, EC 3.5.3.7
   H2O + 4 Guanidinobutanoate => 4-Aminobutanoate + Urea  (cytosol)
   Genes: WP_015049003.1

10. Ornithine cyclodeaminase, EC 4.3.1.12
   Ornithine => Ammonium + L-Proline  (cytosol)
   Genes: WP_015046141.1

11. Proline dehydrogenase, EC 1.5.99.8
   FAD + L-Proline => 1-Pyrroline-5-carboxylate + FADH2 + H+  (cytosol)
   Genes: WP_015049014.1

12. 1-pyrroline-5-carboxylate dehydrogenase, EC 1.5.1.12
   1-Pyrroline-5-carboxylate + 2 H2O + NAD+ => L-Glutamate + H+ + NADH  (cytosol)
   Genes: WP_015049014.1

13. N-acetylglutamate synthase, EC 2.3.1.1
   Acetyl-CoA + L-Glutamate => N-Acetyl-L-glutamate + CoA + H+  (cytosol)
   Genes: WP_015048023.1 or WP_015048852.1

14. Acetylglutamate kinase, EC 2.7.2.8
   N-Acetyl-L-glutamate + ATP => N-Acetyl-L-glutamyl 5-phosphate + ADP  (cytosol)
   Genes: WP_015047875.1

15. N-acetyl-g-glutamyl-phosphate reductase, EC 1.2.1.38
   N-Acetyl-L-glutamate 5-semialdehyde + NADP+ + Phosphate <=> N-Acetyl-L-glutamyl 5-phosphate + H+ + NADPH  (cytosol)
   Genes: WP_015047235.1

16. Acetylornithine transaminase, EC 2.6.1.11
   N2-Acetyl-L-ornithine + 2-Oxoglutarate <=> N-Acetyl-L-glutamate 5-semialdehyde + L-Glutamate  (cytosol)
   Genes: WP_015046386.1

17. Glutamate 5-kinase, EC 2.7.2.11
   ATP + L-Glutamate => ADP + L-Glutamate 5-phosphate  (cytosol)
   Genes: WP_015047098.1

18. Glutamate-5-semialdehyde dehydrogenase, EC 1.2.1.41
   L-Glutamate 5-phosphate + H+ + NADPH => L-Glutamate 5-semialdehyde + NADP+ + Phosphate  (cytosol)
   Genes: WP_015046793.1

19. L-glutamate 5-semialdehyde dehydratase (spontaneous)
   L-Glutamate 5-semialdehyde => 1-Pyrroline-5-carboxylate + H+ + H2O  (cytosol)
   Genes: none (spontaneous)

20. Pyrroline-5-carboxylate reductase, EC 1.5.1.2
   1-Pyrroline-5-carboxylate + 2 H+ + NADPH => NADP+ + L-Proline  (cytosol)
   Genes: WP_015047602.1

21. Ornithine Decarboxylase, EC 4.1.1.17
   H+ + Ornithine => CO2 + Putrescine  (cytosol)
   Genes: WP_015046775.1 or WP_016389371.1

22. Putrescine Transaminase, EC 2.6.1.82
   2-Oxoglutarate + Putrescine => 4-Aminobutanal + L-Glutamate  (cytosol)

23. Aminobutyraldehyde dehydrogenase, EC 1.2.1.3
   4-Aminobutanal + H2O + NAD+ => 4-Aminobutanoate + 2 H+ + NADH  (cytosol)
   Genes: WP_015048666.1 or WP_015049124.1

24. Aminopeptidase (pro-gly)
   H2O + L-Prolinylglycine => Glycine + L-Proline  (cytosol)
   Genes: WP_015045601.1 or WP_015046377.1 or WP_015046510.1

25. Arginine decarboxylase, EC 4.1.1.19
   L-Arginine + H+ => Agmatine + CO2  (periplasm)
   Genes: WP_015046735.1

26. Carbamoyl-phosphate synthase (glutamine-hydrolysing), EC 6.3.5.5
   2 ATP + L-Glutamine + H2O + Bicarbonate => 2 ADP + Carbamoyl phosphate + L-Glutamate + 2 H+ + Phosphate  (cytosol)
   Genes: WP_015046963.1 or WP_015048719.1 or WP_015048720.1 or (WP_015048719.1 and WP_015048720.1)

27. Succinate-semialdehyde dehydrogenase (NAD), EC 1.2.1.24
   H2O + NAD+ + Succinic semialdehyde => 2 H+ + NADH + Succinate  (cytosol)
   Genes: WP_015049116.1

28. Succinate-semialdehyde dehydrogenase (NADP), EC 1.2.1.79
   H2O + NADP+ + Succinic semialdehyde => 2 H+ + NADPH + Succinate  (cytosol)
   Genes: WP_015046674.1 or WP_015049116.1

29. Glutathionylspermidine amidase, EC 3.5.1.-, 3.5.1.78
   Glutathionylspermidine + H2O => Reduced glutathione + Spermidine  (cytosol)
   Genes: WP_015047547.1

30. Glutathionylspermidine synthetase, EC 6.3.1.8, 6.3.1.9
   ATP + Reduced glutathione + Spermidine => ADP + Glutathionylspermidine + H+ + Phosphate  (cytosol)
   Genes: WP_015047547.1

Genes: WP_015048666.1, WP_015049124.1, WP_015047875.1, WP_015048023.1, WP_015048852.1, WP_015048024.1, WP_015046386.1, WP_015047235.1, WP_015045601.1, WP_015046377.1, WP_015046510.1, WP_015046735.1, WP_016389371.1, WP_015047702.1, WP_015046958.1, WP_015046291.1, WP_015046963.1, WP_015048719.1, WP_015048720.1, WP_015046793.1, WP_015047626.1, WP_015047098.1, WP_015047547.1, WP_015049003.1, WP_015048290.1, WP_015046387.1, WP_015046141.1, WP_015046775.1, WP_015049014.1, WP_015047602.1, WP_015049116.1, WP_015046674.1

Subsystem: Arginine and proline metabolism